Organism: Streptomyces scabiei 87.22. Proteins placed by automatic annotation (unreviewed entries).

Member: N-acetylmuramic acid 6-phosphate etherase (EC 4.2.1.126). Genes: murQ (SCAB_50591, C9ZH79)
  N-acetyl-D-muramate 6-phosphate + H2O = N-acetyl-D-glucosamine 6-phosphate + (R)-lactate [RHEA:26410]

Pathway: N-acetylmuramate degradation (amino-sugar metabolism) in Streptomyces scabiei 87.22.
